L-valine biosynthesis in Caproicibacterium amylolyticum

Class: Amino-acid biosynthesis. Proteins placed by automatic annotation (unreviewed entries).

Sub-pathway: L-valine from pyruvate
Step 1 of 4: acetolactate synthase (EC 2.2.1.6). Genes: ilvB (H6X83_13905, A0A7G9WH23), ilvN (H6X83_13910, A0A7G9WH24), ilvB (H6X83_01115, A0A7G9WHY4), ilvN (H6X83_01120, A0A7G9WHY5)
  2 pyruvate + H(+) = (2S)-2-acetolactate + CO2 [RHEA:25249]
Step 2 of 4: ketol-acid reductoisomerase (NADP(+)) (EC 1.1.1.86); ketol-acid reductoisomerase [NAD(P)(+)] (EC 1.1.1.383). Genes: ilvC (H6X83_13915, A0A7G9WH25)
  (2R)-2,3-dihydroxy-3-methylbutanoate + NADP(+) = (2S)-2-acetolactate + NADPH + H(+) [RHEA:22068]
  (2R,3R)-2,3-dihydroxy-3-methylpentanoate + NADP(+) = (S)-2-ethyl-2-hydroxy-3-oxobutanoate + NADPH + H(+) [RHEA:13493]
Step 3 of 4: dihydroxy-acid dehydratase (EC 4.2.1.9). Genes: ilvD (H6X83_07150, A0A7G9WL04)
  (2R,3R)-2,3-dihydroxy-3-methylpentanoate = (S)-3-methyl-2-oxopentanoate + H2O [RHEA:27694]
  (2R)-2,3-dihydroxy-3-methylbutanoate = 3-methyl-2-oxobutanoate + H2O [RHEA:24809]
Step 4 of 4: branched-chain-amino-acid transaminase (EC 2.6.1.42). Genes: H6X83_08870 (A0A7G9WEF7)
  L-isoleucine + 2-oxoglutarate = (S)-3-methyl-2-oxopentanoate + L-glutamate [RHEA:24801]
  L-leucine + 2-oxoglutarate = 4-methyl-2-oxopentanoate + L-glutamate [RHEA:18321]
  L-valine + 2-oxoglutarate = 3-methyl-2-oxobutanoate + L-glutamate [RHEA:24813]
